A KEGG organism pathway
Organism: Bufo gargarizans (Asiatic toad) (Eukaryotes > Animals > Amphibians > Anura)
The steps and any description are KEGG's general ones. This genome's genes are matched to them by orthology.

## Reaction sequence 1
(1) Pantothenate => D-4'-Phosphopantothenate. ATP + Pantothenate <=> ADP + D-4'-Phosphopantothenate (R03018, EC 2.7.1.33). Catalysed by type II pantothenate kinase: PANK2 (122923977), PANK1 (122940677).
(2) D-4'-Phosphopantothenate => (R)-4'-Phosphopantothenoyl-L-cysteine. ATP + D-4'-Phosphopantothenate + L-Cysteine <=> AMP + Diphosphate + (R)-4'-Phosphopantothenoyl-L-cysteine (R04230, EC 6.3.2.51). Catalysed by phosphopantothenate---cysteine ligase (ATP): PPCS (122928881).
(3) (R)-4'-Phosphopantothenoyl-L-cysteine => Pantetheine 4'-phosphate. (R)-4'-Phosphopantothenoyl-L-cysteine <=> Pantetheine 4'-phosphate + CO2 (R03269, EC 4.1.1.36). Catalysed by phosphopantothenoylcysteine decarboxylase: PPCDC (122929686).
(4) Pantetheine 4'-phosphate <=> Dephospho-CoA. ATP + Pantetheine 4'-phosphate <=> Diphosphate + Dephospho-CoA (R03035, EC 2.7.7.3). Catalysed by phosphopantetheine adenylyltransferase / dephospho-CoA kinase: COASY (122941853).
(5) Dephospho-CoA => CoA. ATP + Dephospho-CoA <=> ADP + CoA (R00130, EC 2.7.1.24). Catalysed by phosphopantetheine adenylyltransferase / dephospho-CoA kinase: COASY.

## Reaction sequence 2
(1) Uracil <=> 5,6-Dihydrouracil. 5,6-Dihydrouracil + NADP+ <=> Uracil + NADPH + H+ (R00978, EC 1.3.1.2). Catalysed by dihydropyrimidine dehydrogenase (NADP+): DPYD (122944045).
(2) 5,6-Dihydrouracil => 3-Ureidopropionate. 5,6-Dihydrouracil + H2O <=> 3-Ureidopropionate (R02269, EC 3.5.2.2). Catalysed by dihydropyrimidinase: DPYS (122937949).
(3) 3-Ureidopropionate => beta-Alanine. 3-Ureidopropionate + H2O <=> beta-Alanine + CO2 + Ammonia (R00905, EC 3.5.1.6). Catalysed by beta-ureidopropionase: UPB1 (122924424).
(4) New starting compound: Thymine => (R)-5,6-Dihydrothymine. (R)-5,6-Dihydrothymine + NADP+ <=> Thymine + NADPH + H+ (R01415, EC 1.3.1.2). Catalysed by dihydropyrimidine dehydrogenase (NADP+): DPYD.
(5) (R)-5,6-Dihydrothymine => (R)-3-Ureidoisobutyrate. (R)-5,6-Dihydrothymine + H2O <=> (R)-3-Ureidoisobutyrate (R03055, EC 3.5.2.2). Catalysed by dihydropyrimidinase: DPYS.
(6) (R)-3-Ureidoisobutyrate => (R)-3-Amino-2-methylpropanoate. (R)-3-Ureidoisobutyrate + H2O <=> (R)-3-Amino-2-methylpropanoate + CO2 + Ammonia (R04666, EC 3.5.1.6). Catalysed by beta-ureidopropionase: UPB1.

## Further reactions
* L-Valine <=> 3-Methyl-2-oxobutanoic acid. L-Valine + 2-Oxoglutarate <=> 3-Methyl-2-oxobutanoic acid + L-Glutamate (R01214, EC 2.6.1.42). Catalysed by branched-chain amino acid aminotransferase: 122928457, 122928458, 122928554, 122928563.
* L-Aspartate => beta-Alanine. L-Aspartate <=> beta-Alanine + CO2 (R00489, EC 4.1.1.11). Catalysed by sulfinoalanine decarboxylase / aspartate 1-decarboxylase: CSAD (122931421), GADL1 (122938350).
* 3-Aminopropanal => beta-Alanine. 3-Aminopropanal + NAD+ + H2O <=> beta-Alanine + NADH + H+ (R00904, EC 1.2.1.3). Catalysed by aldehyde dehydrogenase (NAD+): ALDH2 (122924556), ALDH16A1 (122928631), ALDH1B1 (122932010), ALDH3A2 (122932032).
* Pantetheine 4'-phosphate <=> Dephospho-CoA. Dephospho-CoA + H2O <=> Pantetheine 4'-phosphate + AMP (R03036, EC 3.6.1.9). Catalysed by ectonucleotide pyrophosphatase/phosphodiesterase family member 1/3: ENPP3 (122934190), ENPP1 (122935687).
* Pantetheine => Pantetheine 4'-phosphate. ATP + Pantetheine <=> ADP + Pantetheine 4'-phosphate (R02971, EC 2.7.1.33). Catalysed by type II pantothenate kinase: PANK2, PANK1.
* Pantetheine => Pantothenate. Pantetheine + H2O <=> Pantothenate + Cysteamine (R02973, EC 3.5.1.92). Catalysed by pantetheine hydrolase: 122934963, 122936134.
* N-((R)-Pantothenoyl)-L-cysteine => (R)-4'-Phosphopantothenoyl-L-cysteine. ATP + N-((R)-Pantothenoyl)-L-cysteine <=> ADP + (R)-4'-Phosphopantothenoyl-L-cysteine (R04391, EC 2.7.1.33). Catalysed by type II pantothenate kinase: PANK2, PANK1.

The pathway described above: Pantothenate and CoA biosynthesis - Bufo gargarizans (Asiatic toad)
KEGG pathway bgar00770
Class: Metabolism > Metabolism of cofactors and vitamins

## Modules complete in this genome
* Pyrimidine degradation, uracil => beta-alanine, thymine => 3-aminoisobutanoate (M00046)
* Coenzyme A biosynthesis, pantothenate => CoA (M00120)
